Lipoprotein biosynthesis (diacylglyceryl transfer) in Marinobacterium lutimaris

Class: Protein modification. Proteins placed by automatic annotation (unreviewed entries).

Member: phosphatidylglycerol--prolipoprotein diacylglyceryl transferase (EC 2.5.1.145). Genes: lgt (SAMN05444390_104292, A0A1H6CY31)
  L-cysteinyl-[prolipoprotein] + a 1,2-diacyl-sn-glycero-3-phospho-(1'-sn-glycerol) = an S-1,2-diacyl-sn-glyceryl-L-cysteinyl-[prolipoprotein] + sn-glycerol 1-phosphate + H(+) [RHEA:56712]
